A KEGG organism pathway
Organism: Kineothrix sedimenti (Prokaryotes > Bacteria > Clostridia > Kineothrix)
Derived from the reference map by orthology, which does not show that the pathway is active here.
Only part of this genome's gene assignments is listed here.

[Reactions]
Malonyl-[acp] methyl ester => 3-Ketoglutaryl-[acp] methyl ester. Malonyl-[acp] methyl ester + Malonyl-[acyl-carrier protein] <=> 3-Ketoglutaryl-[acp] methyl ester + CO2 + Acyl-carrier protein (R10115, EC 2.3.1.179). Catalysed by 3-oxoacyl-[acyl-carrier-protein] synthase II: fabF (V6984_00670).
Glutaryl-[acp] methyl ester => 3-Ketopimeloyl-[acp] methyl ester. Glutaryl-[acp] methyl ester + Malonyl-[acyl-carrier protein] <=> 3-Ketopimeloyl-[acp] methyl ester + CO2 + Acyl-carrier protein (R10119, EC 2.3.1.179). Catalysed by 3-oxoacyl-[acyl-carrier-protein] synthase II: fabF.

This pathway is Biotin metabolism - Kineothrix sedimenti.
KEGG pathway ksi00780
Class: Metabolism > Metabolism of cofactors and vitamins
